Organism: Bifidobacterium dolichotidis. Proteins placed by automatic annotation (unreviewed entries).

Member: methylenetetrahydrofolate dehydrogenase (NADP(+)) (EC 1.5.1.5); methenyltetrahydrofolate cyclohydrolase (EC 3.5.4.9). Genes: folD (D2E26_0448, A0A430FSP9)
  (6R)-5,10-methylene-5,6,7,8-tetrahydrofolate + NADP(+) = (6R)-5,10-methenyltetrahydrofolate + NADPH [RHEA:22812]
  (6R)-5,10-methenyltetrahydrofolate + H2O = (6R)-10-formyltetrahydrofolate + H(+) [RHEA:23700]
Other members. Genes: D2E26_1192 (A0A430FQP8)

Pathway: tetrahydrofolate interconversion (one-carbon metabolism) in Bifidobacterium dolichotidis.
